MapMan bin: Chromatin organisation > post-translational histone modification > histone acetylation > NuA4 histone acetyltransferase complex > Piccolo module > methylation reader component ING1
Species: Physcomitrium patens
Database: MapMan bin assignment (PLAZA 5.0)
Identifier: 12.3.1.1.1.4
Parent bin: Chromatin organisation > post-translational histone modification > histone acetylation > NuA4 histone acetyltransferase complex > Piccolo module

Genes assigned to this bin (2):
- LOC112293989 (PHD finger protein ING1)
- LOC112294024 (PHD finger protein ING2)
